Pathway: Taurine and hypotaurine metabolism - Spiroplasma ixodetis
KEGG pathway sixo00430
Organism: Spiroplasma ixodetis (Prokaryotes > Bacteria > Mycoplasmatota > Spiroplasma)
Derived from the reference map by orthology, which does not show that the pathway is active here.
Only part of this genome's gene assignments is listed here.
Class: Metabolism > Metabolism of other amino acids

Phosphate acetyltransferase-acetate kinase pathway, acetyl-CoA => acetate (module M00579, complete in this genome)
1) Acetyl-CoA <=> Acetyl phosphate. Acetyl-CoA + Orthophosphate <=> CoA + Acetyl phosphate (R00230, EC 2.3.1.8). Catalysed by phosphate acetyltransferase: pta (SHM_08170).
2) Acetyl phosphate <=> Acetate. ATP + Acetate <=> ADP + Acetyl phosphate (R00315, EC 2.7.2.1). Catalysed by acetate kinase: ackA (SHM_08160).

Modules complete in this genome
Phosphate acetyltransferase-acetate kinase pathway, acetyl-CoA => acetate (M00579)
